One subsystem of EMBL GEMs Nonlabens dokdonensis DSW 6, a genome-scale metabolic model of Nonlabens dokdonensis DSW 6: 12 reactions and 7 genes.
The model file names no subsystems; reactions are grouped by the subsystem or pathway that their identifiers have in BiGG, VMH, KEGG or MetaCyc, so a group may be only a fragment of its pathway.

1. Formate-tetrahydrofolate ligase, EC 6.3.4.3
   ATP + Formate + 5,6,7,8-Tetrahydrofolate → 10-Formyltetrahydrofolate + ADP + Phosphate  (cytosol)
   Genes: WP_015360924.1

2. Methenyltetrahydrofolate cyclohydrolase, EC 3.5.4.9
   H2O + 5,10-Methenyltetrahydrofolate ⇌ 10-Formyltetrahydrofolate + H+  (cytosol)
   Genes: WP_015360924.1

3. Glycolaldehyde dehydrogenase, EC 1.2.1.21
   Glycolaldehyde + H2O + NAD+ → Glycolate + 2 H+ + NADH  (cytosol)
   Genes: WP_015363539.1

4. 2-amino-4-hydroxy-6-hydroxymethyldihydropteridine diphosphokinase
   ATP + 2 Amino 4 hydroxy 6 hydroxymethyl 7 8 dihydropteridine → AMP + H+ + 2 Amino 4 hydroxy 6 hydroxymethyl 7 8 dihydropteridine diphosphate  (cytosol)

5. Dihydropteroate synthase, EC 2.5.1.15
   4-Aminobenzoate + 2 Amino 4 hydroxy 6 hydroxymethyl 7 8 dihydropteridine diphosphate → Dihydropteroate + Diphosphate  (cytosol)
   Genes: WP_015361083.1

6. Methylenetetrahydrofolate dehydrogenase (NADP), EC 1.5.1.5
   5,10-Methylenetetrahydrofolate + NADP+ ⇌ 5,10-Methenyltetrahydrofolate + NADPH  (cytosol)
   Genes: WP_015360924.1

7. Tetrahydrofolate aminomethyltransferase, EC 2.1.2.10
   H2O + 5,10-Methenyltetrahydrofolate → 5-Formyltetrahydrofolate + H+  (cytosol)
   Genes: WP_015362957.1

8. Aminomethyltransferase, EC 2.1.2.10
   5-Formyltetrahydrofolate + H+ → H2O + 5,10-Methenyltetrahydrofolate  (cytosol)
   Genes: WP_015361746.1

9. 5 formethyltetrahydrofolate cyclo ligase, EC 6.3.3.2
   5-Formyltetrahydrofolate + ATP → ADP + 5,10-Methenyltetrahydrofolate + Phosphate  (cytosol)
   Genes: WP_015361746.1

10. 5 10 methylenetetrahydrofolatereductase  NADPH, EC 1.5.1.20
   2 H+ + 5,10-Methylenetetrahydrofolate + NADPH → 5-Methyltetrahydrofolate + NADP+  (cytosol)
   Genes: WP_015362443.1

11. Dihydrofolate reductase
   7,8-Dihydrofolate + NADP+ ⇌ NADPH + Folate  (cytosol)
   Genes: WP_015362347.1

12. Folate reductase, EC 1.5.1.3
   NADPH + Folate → 7,8-Dihydrofolate + NADP+  (cytosol)
   Genes: WP_015362347.1

Subsystem: Folate Metabolism